Valine, leucine, and isoleucine metabolism in Acidithiobacillus caldus ATCC 51756
Subsystem of EMBL GEMs Acidithiobacillus caldus ATCC 51756, a genome-scale metabolic model of Acidithiobacillus caldus ATCC 51756. It holds 15 reactions and 11 genes.
The model file names no subsystems; reactions are grouped by the subsystem or pathway that their identifiers have in BiGG, VMH, KEGG or MetaCyc, so a group may be only a fragment of its pathway.

- H+ + 2 Pyruvate -> (S)-2-Acetolactate + CO2 in the cytosol. Acetolactate synthase (EC 2.2.1.6), encoded by WP_004872384.1 and WP_004872385.1.
- (R)-2,3-Dihydroxy-3-methylbutanoate + NADP+ <-> (S)-2-Acetolactate + H+ + NADPH in the cytosol. Ketol-acid reductoisomerase (2,3-dihydroxy-3-methylbutanoate) (EC 1.1.1.86), encoded by WP_004872383.1.
- (R)-2,3-Dihydroxy-3-methylbutanoate -> 3-Methyl-2-oxobutanoate + H2O in the cytosol. Dihydroxy-acid dehydratase (2,3-dihydroxy-3-methylbutanoate) (EC 4.2.1.9), encoded by WP_004871034.1 or WP_004872506.1.
- 3-Methyl-2-oxobutanoate + Acetyl-CoA + H2O -> 3-Carboxy-3-hydroxy-4-methylpentanoate + CoA + H+ in the cytosol. 2-isopropylmalate synthase (EC 2.3.3.13), encoded by WP_014003406.1.
- 2-Isopropylmaleate + H2O <-> 3-Carboxy-3-hydroxy-4-methylpentanoate in the cytosol. 2-isopropylmalate hydratase (EC 4.2.1.33), encoded by WP_004870815.1 and WP_004870817.1.
- 2-Oxoglutarate + L-Valine <-> 3-Methyl-2-oxobutanoate + L-Glutamate in the cytosol. Valine transaminase (EC 2.6.1.6), encoded by WP_004873120.1.
- 2-Oxoglutarate + L-Isoleucine <-> (S)-3-Methyl-2-oxopentanoate + L-Glutamate in the cytosol. Isoleucine transaminase (EC 2.6.1.42), encoded by WP_004873120.1.
- 4-Methyl-2-oxopentanoate + L-Glutamate -> 2-Oxoglutarate + L-Leucine in the cytosol. Leucine transaminase (irreversible) (EC 2.6.1.67), encoded by WP_004873120.1.
- 3-Carboxy-2-hydroxy-4-methylpentanoate + NAD+ -> 3-Carboxy-4-methyl-2-oxopentanoate + H+ + NADH in the cytosol. 3-isopropylmalate dehydrogenase (EC 1.1.1.85), encoded by WP_004873165.1.
- 3-Carboxy-4-methyl-2-oxopentanoate + H+ -> 4-Methyl-2-oxopentanoate + CO2 in the cytosol. 2-Oxo-4-methyl-3-carboxypentanoate decarboxylation (EC 1.1.1.85), spontaneous (no gene).
- 3-Carboxy-2-hydroxy-4-methylpentanoate <-> 2-Isopropylmaleate + H2O in the cytosol. 3-isopropylmalate dehydratase (EC 4.2.1.33), encoded by WP_004870815.1 and WP_004870817.1.
- L-Threonine -> 2-Oxobutanoate + Ammonium in the cytosol. L-threonine deaminase (EC 4.3.1.19), encoded by WP_004871617.1.
- 2-Oxobutanoate + H+ + Pyruvate -> (S)-2-Aceto-2-hydroxybutanoate + CO2 in the cytosol. 2-aceto-2-hydroxybutanoate synthase (EC 2.2.1.6), encoded by WP_004872384.1 and WP_004872385.1.
- (S)-2-Aceto-2-hydroxybutanoate + H+ + NADPH <-> (R)-2,3-Dihydroxy-3-methylpentanoate + NADP+ in the cytosol. Ketol-acid reductoisomerase (2-Acetolactate) (EC 1.1.1.86), encoded by WP_004872383.1.
- (R)-2,3-Dihydroxy-3-methylpentanoate -> (S)-3-Methyl-2-oxopentanoate + H2O in the cytosol. Dihydroxy-acid dehydratase (2,3-dihydroxy-3-methylpentanoate) (EC 4.2.1.9), encoded by WP_004871034.1 or WP_004872506.1.